Organism: Streptomyces inhibens. Proteins placed by automatic annotation (unreviewed entries).

Sub-pathway: D-glyceraldehyde 3-phosphate and beta-D-fructose 6-phosphate from D-ribose 5-phosphate and D-xylulose 5-phosphate (non-oxidative stage)
Step 2 of 3: transaldolase (EC 2.2.1.2). Genes: tal (DY245_40145, A0A371PR89)
  D-sedoheptulose 7-phosphate + D-glyceraldehyde 3-phosphate = D-erythrose 4-phosphate + beta-D-fructose 6-phosphate [RHEA:17053]

Sub-pathway: D-ribulose 5-phosphate from D-glucose 6-phosphate (oxidative stage)
Step 1 of 3: glucose-6-phosphate dehydrogenase (NADP(+)) (EC 1.1.1.49); glucose-6-phosphate dehydrogenase [NAD(P)(+)] (EC 1.1.1.363). Genes: zwf (DY245_40150, A0A371PS22)
  D-glucose 6-phosphate + NADP(+) = 6-phospho-D-glucono-1,5-lactone + NADPH + H(+) [RHEA:15841]
Step 2 of 3: 6-phosphogluconolactonase (EC 3.1.1.31). Genes: pgl (DY245_40160, A0A371PSB1)
  6-phospho-D-glucono-1,5-lactone + H2O = 6-phospho-D-gluconate + H(+) [RHEA:12556]

Pathway: pentose phosphate pathway (carbohydrate degradation) in Streptomyces inhibens.
